One subsystem of AGORA2 Eggerthella lenta RC46F, a genome-scale metabolic model of Eggerthella lenta RC46F, version 2.01: 3 reactions and 4 genes.

1. Sucrose:sucrose 1F-beta-D-fructosyltransferase
   2 Sucrose ⇌ 1F-beta-D-Fructosylsucrose + D-glucose  (cytosol)
   Genes: Eggerthella_lenta_RC46F.CDS.2901_CDS or Eggerthella_lenta_RC46F.CDS.2901

2. alpha,alpha-trehalose-phosphate synthase (UDP-forming), EC 2.4.1.15
   D-Glucose 6-phosphate + UDPglucose → H+ + alpha,alpha-Trehalose 6-phosphate + UDP  (cytosol)
   Genes: Eggerthella_lenta_RC46F.CDS.1485 or Eggerthella_lenta_RC46F.CDS.1485_CDS

3. trehalose-phosphatase, EC 3.1.3.12
   H2O + alpha,alpha-Trehalose 6-phosphate → phosphate + Trehalose  (cytosol)
   Genes: Eggerthella_lenta_RC46F.CDS.1485_CDS or Eggerthella_lenta_RC46F.CDS.1485

Subsystem: Starch and sucrose metabolism